Organism: Schrenkiella parvula
Source: MapMan bin assignment (PLAZA 5.0)

Genes assigned to this bin (1):
- Sp3g26830

MapMan bin: Amino acid metabolism > biosynthesis > aspartate family > asparagine > asparagine aminotransaminase
Identifier: 4.1.2.1.3
Parent bin: Amino acid metabolism > biosynthesis > aspartate family > asparagine
